Cell wall organisation > hemicellulose > xylan > biosynthesis > glucuronosyltransferase activities
Fragaria vesca, MapMan bin assignment (PLAZA 5.0)

Identifier: 21.2.2.1.2
Parent bin: Cell wall organisation > hemicellulose > xylan > biosynthesis
Child terms with annotated genes: Cell wall organisation > hemicellulose > xylan > biosynthesis > glucuronosyltransferase activities > glucuronosyltransferase (GUX) (4); Cell wall organisation > hemicellulose > xylan > biosynthesis > glucuronosyltransferase activities > glucuronoxylan glucuronosyltransferase (IRX7) (1)

Cell wall organisation > hemicellulose > xylan > biosynthesis > glucuronosyltransferase activities > glucuronosyltransferase (GUX) (4):
FvH4_1g24050, FvH4_2g14610, FvH4_2g34480, FvH4_6g05790

Cell wall organisation > hemicellulose > xylan > biosynthesis > glucuronosyltransferase activities > glucuronoxylan glucuronosyltransferase (IRX7) (1):
FvH4_3g30840
